# ZSCAN18
Organism: Homo sapiens
Evidence: text mining, prediction, high-throughput screens or automatic expansion of pathway diagrams; not curated as such by hand
Identifier: Q8TBC5
Protein name: Zinc finger and SCAN domain-containing protein 18

Text-mined or predicted regulation:
1. Transcription factors without a cited paper, each regulates transcription of ZSCAN18: CEBPA [JASPAR, PAZAR, DoRothEA confidence C]; EGR1, ETS1, FOS, FOXA1 [PAZAR, DoRothEA confidence D]; FOXJ2 [ReMap, DoRothEA confidence D]; SETDB1 [ENCODE-proximal]; ZNF274 [ARACNe-GTEx, ENCODE-proximal, ReMap, DoRothEA confidence C]